N(7)-methylguanine-tRNA biosynthesis in Acaryochloris marina MBIC11017

Class: tRNA modification. Proteins placed by automatic annotation (unreviewed entries).

Member: tRNA (guanine(46)-N(7))-methyltransferase (EC 2.1.1.33). Genes: trmB (AM1_1930, B0CEI0)
  guanosine(46) in tRNA + S-adenosyl-L-methionine = N(7)-methylguanosine(46) in tRNA + S-adenosyl-L-homocysteine [RHEA:42708]
